Gut microbiome atlas model msp_0836: Glycerolipid metabolism
Organism: unclassified Muribaculaceae (metagenomic species pangenome msp_0836)
7 reactions.
The model file names no subsystems; reactions are grouped by the subsystem or pathway that their identifiers have in BiGG, VMH, KEGG or MetaCyc, so a group may be only a fragment of its pathway.

1. ATP:glycerol 3-phosphotransferase, EC 2.7.1.30
   ATP + Glycerol -> ADP + Glycerol-3-phosphate  (cytosol)

2. acyl-CoA:sn-glycerol-3-phosphate 1-O-acyltransferase, EC 2.3.1.15
   Glycerol-3-phosphate + Acyl-CoA -> CoA + 1-Acyl-sn-glycerol 3-phosphate  (cytosol)

3. 1-acylglycerol-3-phosphate O-acyltransferase, EC 2.3.1.51
   1-Acyl-sn-glycerol 3-phosphate + Acyl-CoA -> CoA + 1,2-diacyl-sn-glycerol 3-phosphate  (cytosol)

4. Phosphatidylglycerol:membrane-derived-oligosaccharide-D-glucose, EC 2.7.8.20
   Phosphatidylglycerol + Diglucosyl-diacylglycerol <-> 1,2-Diacyl-sn-glycerol + Glycerophosphoglycoglycerolipid  (cytosol)

5. ATP:1,2-diacylglycerol 3-phosphotransferase, EC 2.7.1.107
   ATP + 1,2-Diacyl-sn-glycerol -> ADP + 1,2-diacyl-sn-glycerol 3-phosphate  (cytosol)

6. 1,2-Diacyl-sn-glycerol acylhydrolase, EC 3.1.1.3, 3.1.1.79
   H2O + 1,2-Diacyl-sn-glycerol -> Carboxylic acid + H+ + Glyceride  (cytosol)

7. Digalactosyl-diacylglycerol galactohydrolase, EC 3.2.1.22
   H2O + DGDG -> Galactose + MGDG  (cytosol)